Valine, leucine and isoleucine degradation in Candidatus Blochmannia chromaiodes str. 640
Subsystem of Path2Models BMID000000142423, a genome-scale metabolic model of Candidatus Blochmannia chromaiodes str. 640. It holds 10 reactions and 6 genes.
The model assigns no subsystems; reactions are grouped by the KEGG pathway of their KEGG reaction, so a group may be only a fragment of its pathway. Arrows are two-way because the pipeline did not curate directions.

1. L-Isoleucine:oxygen oxidoreductase (deaminating), EC 1.4.3.2
   H2O + L-isoleucine zwitterion + dioxygen ⇌ NH4(+) + hydrogen peroxide + (S)-3-methyl-2-oxovalerate  (intracellular)
   Genes: BCHRO640_634

2. L-Isoleucine:2-oxoglutarate aminotransferase, EC 2.6.1.42, 2.6.1.67
   2-oxoglutarate + L-isoleucine zwitterion ⇌ (S)-3-methyl-2-oxovalerate + L-glutamate  (intracellular)
   Genes: BCHRO640_634

3. R07603, EC 1.2.4.4
   2 H(+) + (S)-3-methyl-2-oxovalerate + Thiamine diphosphate ⇌ CO(2) + 2-Methyl-1-hydroxybutyl-TPP  (intracellular)
   Genes: BCHRO640_157

4. R07604, EC 1.2.4.4
   H(+) + [Dihydrolipoyllysine-residue (2-methylpropanoyl)transferase] S-(2-methylbutanoyl)dihydrolipoyllysine + Thiamine diphosphate ⇌ 2-Methyl-1-hydroxybutyl-TPP + Enzyme N6-(lipoyl)lysine  (intracellular)
   Genes: BCHRO640_157

5. enzyme N6-(dihydrolipoyl)lysine:NAD+ oxidoreductase, EC 1.8.1.4
   H(+) + NADH(2-) + Enzyme N6-(lipoyl)lysine ⇌ dihydrolipoylprotein + NAD(+)  (intracellular)
   Genes: BCHRO640_157 or BCHRO640_350 or BCHRO640_351 or BCHRO640_158 or BCHRO640_159

6. (S)-2-methylbutanoyl-CoA:enzyme N6-(dihydrolipoyl)lysine S-(2-methylbutanoyl)transferase, EC 2.3.1.168
   dihydrolipoylprotein + 2-methylbutanoyl-CoA ⇌ CoA + [Dihydrolipoyllysine-residue (2-methylpropanoyl)transferase] S-(2-methylbutanoyl)dihydrolipoyllysine  (intracellular)
   Genes: BCHRO640_157

7. L-leucine:NAD+ oxidoreductase (deaminating), EC 1.4.1.9
   H(+) + NADH(2-) + NH4(+) + 4-methyl-2-oxopentanoate ⇌ L-leucine zwitterion + H2O + NAD(+)  (intracellular)
   Genes: BCHRO640_634

8. L-Leucine:2-oxoglutarate aminotransferase, EC 2.6.1.42, 2.6.1.6, 2.6.1.67
   4-methyl-2-oxopentanoate + L-glutamate ⇌ L-leucine zwitterion + 2-oxoglutarate  (intracellular)
   Genes: BCHRO640_634

9. L-Valine:2-oxoglutarate aminotransferase, EC 2.6.1.42, 2.6.1.6
   3-methyl-2-oxobutanoate + L-glutamate ⇌ L-valine zwitterion + 2-oxoglutarate  (intracellular)
   Genes: BCHRO640_634

10. L-Valine:NAD+ oxidoreductase(deaminating), EC 1.4.1.23, 1.4.1.9
   H(+) + NADH(2-) + NH4(+) + 3-methyl-2-oxobutanoate ⇌ L-valine zwitterion + H2O + NAD(+)  (intracellular)
   Genes: BCHRO640_634